# Tryptophan metabolism - Rufibacter sp. DG15C
KEGG pathway rud00380
Organism: Rufibacter sp. DG15C (Prokaryotes > Bacteria > Bacteroidota > Rufibacter)
Derived from the reference map by orthology, which does not show that the pathway is active here.
Class: Metabolism > Amino acid metabolism

Tryptophan metabolism, tryptophan => kynurenine => 2-aminomuconate (module M00038, partly present):
Step 1: L-Tryptophan => L-Formylkynurenine. L-Tryptophan + Oxygen <=> L-Formylkynurenine (R00678, EC 1.13.11.11). Catalysed by tryptophan 2,3-dioxygenase: TH61_14985.
Step 2: L-Formylkynurenine => L-Kynurenine. Reaction R01959. No gene is listed for this step.
Step 3: L-Kynurenine => 3-Hydroxy-L-kynurenine. L-Kynurenine + Oxygen + NADPH + H+ <=> 3-Hydroxy-L-kynurenine + NADP+ + H2O (R01960, EC 1.14.13.9). Catalysed by kynurenine 3-monooxygenase: TH61_07890.
Step 4: 3-Hydroxy-L-kynurenine => 3-Hydroxyanthranilate. 3-Hydroxy-L-kynurenine + H2O <=> 3-Hydroxyanthranilate + L-Alanine (R02668, EC 3.7.1.3). Catalysed by kynureninase: TH61_07870.
Step 5: 3-Hydroxyanthranilate => 2-Amino-3-carboxymuconate semialdehyde. 3-Hydroxyanthranilate + Oxygen <=> 2-Amino-3-carboxymuconate semialdehyde (R02665, EC 1.13.11.6). Catalysed by 3-hydroxyanthranilate 3,4-dioxygenase: TH61_07830.
Step 6: 2-Amino-3-carboxymuconate semialdehyde => 2-Aminomuconate semialdehyde. Reaction R04323. No gene is listed for this step.
Step 7: 2-Aminomuconate semialdehyde => 2-Aminomuconate. 2-Aminomuconate semialdehyde + NAD+ + H2O <=> 2-Aminomuconate + H+ + NADH (R03889, EC 1.2.1.32). Catalysed by aminomuconate-semialdehyde/2-hydroxymuconate-6-semialdehyde dehydrogenase: TH61_07810.

Further reactions:
5-Hydroxy-L-tryptophan => Serotonin. 5-Hydroxy-L-tryptophan <=> Serotonin + CO2 (R02701, EC 4.1.1.28). Catalysed by aromatic-L-amino-acid/L-tryptophan decarboxylase: TH61_13360.
L-Tryptophan => Tryptamine. L-Tryptophan <=> Tryptamine + CO2 (R00685, EC 4.1.1.105, 4.1.1.28). Catalysed by aromatic-L-amino-acid/L-tryptophan decarboxylase: TH61_13360.
3-Hydroxyanthranilate => Cinnavalininate. 2 3-Hydroxyanthranilate + 4 Oxygen <=> Cinnavalininate + 2 Superoxide + 2 Hydrogen peroxide + 2 H+ (R02670, EC 1.11.1.6). Catalysed by catalase: TH61_00310.
Indole-3-acetaldehyde => Indole-3-acetate. Indole-3-acetaldehyde + NAD+ + H2O <=> Indole-3-acetate + NADH + H+ (R02678, EC 1.2.1.3). Catalysed by aldehyde dehydrogenase (NAD+): TH61_08935.
(Indol-3-yl)acetamide => Indole-3-acetate. (Indol-3-yl)acetamide + H2O <=> Indole-3-acetate + Ammonia (R03096, EC 3.5.1.4). Catalysed by amidase: TH61_12565.
L-Formylkynurenine => Formylanthranilate. L-Formylkynurenine + H2O <=> Formylanthranilate + L-Alanine (R03936, EC 3.7.1.3). Catalysed by kynureninase: TH61_07870.
L-Kynurenine => Anthranilate. L-Kynurenine + H2O <=> Anthranilate + L-Alanine (R00987, EC 3.7.1.3). Catalysed by kynureninase: TH61_07870.
2-Oxoadipate => Glutaryl-CoA. 2-Oxoadipate + CoA + NAD+ <=> Glutaryl-CoA + CO2 + NADH + H+ (R01933, EC 1.2.1.-). Catalysed by dihydrolipoyl dehydrogenase: TH61_04510, TH61_05465, TH61_11930; 2-oxoglutarate dehydrogenase E2 component (dihydrolipoamide succinyltransferase): TH61_04515, TH61_10460.
Glutaryl-CoA => Crotonoyl-CoA. Glutaryl-CoA + Electron-transferring flavoprotein <=> Crotonoyl-CoA + Reduced electron-transferring flavoprotein + CO2 (R02488, EC 1.3.8.6). Catalysed by glutaryl-CoA dehydrogenase: TH61_10910.
Crotonoyl-CoA => (S)-3-Hydroxybutanoyl-CoA. (S)-3-Hydroxybutanoyl-CoA <=> Crotonoyl-CoA + H2O (R03026, EC 4.2.1.17). Catalysed by enoyl-CoA hydratase: TH61_02240.
Acetoacetyl-CoA => Acetyl-CoA. 2 Acetyl-CoA <=> CoA + Acetoacetyl-CoA (R00238, EC 2.3.1.9). Catalysed by acetyl-CoA C-acetyltransferase: TH61_16655.
2-Aminomuconate => gamma-Oxalocrotonate. 2-Aminomuconate + H2O <=> gamma-Oxalocrotonate + Ammonia (R03887, EC 3.5.99.5). Catalysed by 2-aminomuconate deaminase: TH61_09900.
5-Hydroxykynurenine => 5-Hydroxykynurenamine. 5-Hydroxykynurenamine + CO2 <=> 5-Hydroxykynurenine (R04909, EC 4.1.1.28). Catalysed by aromatic-L-amino-acid/L-tryptophan decarboxylase: TH61_13360.
5-Hydroxyindoleacetaldehyde => 5-Hydroxyindoleacetate. 5-Hydroxyindoleacetaldehyde + NAD+ + H2O <=> 5-Hydroxyindoleacetate + H+ + NADH (R04903, EC 1.2.1.3). Catalysed by aldehyde dehydrogenase (NAD+): TH61_08935.
